Peptide metabolism in Bacteroides graminisolvens DSM 19988
Subsystem of AGORA2 Bacteroides graminisolvens DSM 19988, a genome-scale metabolic model of Bacteroides graminisolvens DSM 19988, version 2.01. It holds 18 reactions and 4 genes.

reaction | equation | compartment | EC | gene rule | PMID
Hydrolysis of L-alanyl-L-aspartate | L-alanyl-L-aspartate + H2O <-> L-alanine + L-aspartate | cytosol | 3.4.11.23 | (g.207058.CDS.2413 or g.207058.CDS.1772) or (g.207058.CDS.2747 or g.207058.CDS.611) | -
Hydrolysis of L-alanyl-L-glutamine | L-alanyl-L-glutamine + H2O <-> L-alanine + L-glutamine | cytosol | 3.4.11.23 | (g.207058.CDS.1772 or g.207058.CDS.2413) or (g.207058.CDS.2747 or g.207058.CDS.611) | -
Hydrolysis of L-alanyl-L-glutamate | L-alanyl-L-glutamate + H2O <-> L-alanine + L-glutamate | cytosol | 3.4.11.23 | (g.207058.CDS.1772 or g.207058.CDS.2413) or (g.207058.CDS.2747 or g.207058.CDS.611) | -
Hydrolysis of L-alanylglycine | L-alanylglycine + H2O <-> L-alanine + Glycine | cytosol | 3.4.11.23 | (g.207058.CDS.2413 or g.207058.CDS.1772) or (g.207058.CDS.2747 or g.207058.CDS.611) | -
Hydrolysis of L-alanyl-L-histidine | L-alanyl-L-histidine + H2O <-> L-alanine + L-histidine | cytosol | 3.4.11.23 | (g.207058.CDS.2413 or g.207058.CDS.1772) or (g.207058.CDS.611 or g.207058.CDS.2747) | -
Hydrolysis of L-alanyl-L-leucine | L-alanyl-L-leucine + H2O <-> L-alanine + L-leucine | cytosol | 3.4.11.23 | (g.207058.CDS.2413 or g.207058.CDS.1772) or (g.207058.CDS.611 or g.207058.CDS.2747) | -
Hydrolysis of L-alanyl-L-threonine | L-alanyl-L-threonine + H2O <-> L-alanine + L-threonine | cytosol | 3.4.11.23 | (g.207058.CDS.1772 or g.207058.CDS.2413) or (g.207058.CDS.611 or g.207058.CDS.2747) | -
Hydrolysis of L-methionyl-L-alanine | H2O + L-methionyl-L-alanine <-> L-alanine + L-methionine | cytosol | 3.4.11.23 | (g.207058.CDS.1772 or g.207058.CDS.2413) or (g.207058.CDS.611 or g.207058.CDS.2747) | -
Hydrolysis of Glycyl-L-methionine | Glycyl-L-methionine + H2O <-> Glycine + L-methionine | cytosol | 3.4.11.23 | (g.207058.CDS.2413 or g.207058.CDS.1772) or (g.207058.CDS.2747 or g.207058.CDS.611) | -
Hydrolysis of Glycyl-L-asparagine | Glycyl-L-asparagine + H2O <-> L-asparagine + Glycine | cytosol | 3.4.11.23 | (g.207058.CDS.2413 or g.207058.CDS.1772) or (g.207058.CDS.611 or g.207058.CDS.2747) | -
Hydrolysis of Glycyl-L-aspartate | Glycyl-L-aspartate + H2O <-> L-aspartate + Glycine | cytosol | 3.4.11.23 | (g.207058.CDS.2413 or g.207058.CDS.1772) or (g.207058.CDS.2747 or g.207058.CDS.611) | -
Hydrolysis of Glycyl-L-glutamine | Glycyl-L-glutamine + H2O <-> L-glutamine + Glycine | cytosol | 3.4.11.23 | (g.207058.CDS.2413 or g.207058.CDS.1772) or (g.207058.CDS.611 or g.207058.CDS.2747) | -
Hydrolysis of Glycyl-L-glutamate | Glycyl-L-glutamate + H2O <-> L-glutamate + Glycine | cytosol | 3.4.11.23 | (g.207058.CDS.1772 or g.207058.CDS.2413) or (g.207058.CDS.611 or g.207058.CDS.2747) | -
Hydrolysis of Glycylleucine | Glycylleucine + H2O <-> Glycine + L-leucine | cytosol | 3.4.11.2 | (g.207058.CDS.1772 or g.207058.CDS.2413) or (g.207058.CDS.2747 or g.207058.CDS.611) | -
Hydrolysis of Glycylphenylalanine | Glycylphenylalanine + H2O <-> Glycine + L-phenylalanine | cytosol | 3.4.11.2 | (g.207058.CDS.1772 or g.207058.CDS.2413) or (g.207058.CDS.2747 or g.207058.CDS.611) | -
Hydrolysis of Prolylglycine | Glycylproline + H2O <-> Glycine + L-proline | cytosol | 3.4.13.18 | (g.207058.CDS.1772 or g.207058.CDS.2413) or (g.207058.CDS.2747 or g.207058.CDS.611) | -
Hydrolysis of Glycyl-L-tyrosine | Glycyl-L-tyrosine + H2O <-> Glycine + L-tyrosine | cytosol | 3.4.11.23 | (g.207058.CDS.2413 or g.207058.CDS.1772) or (g.207058.CDS.611 or g.207058.CDS.2747) | -
Gly-Cys aminopeptidase | Gly-Cys + H2O -> L-cysteine + Glycine | cytosol | - | (g.207058.CDS.2413 or g.207058.CDS.1772) or (g.207058.CDS.611 or g.207058.CDS.2747) | -

Genes: g.207058.CDS.2413, g.207058.CDS.1772, g.207058.CDS.2747, g.207058.CDS.611